Organism: Oryza brachyantha
Source: MapMan bin assignment (PLAZA 5.0)

C1-class protease (20):
LOC102701556, LOC102702127, LOC102709042, LOC102709556, LOC102711694, LOC102712554, LOC102716527, LOC102716742, LOC102718861, LOC102719177, LOC102721724, OB0082G10030, OB0097G10120, OB0121G10010, OB01G32080, OB03G41460, OB04G13330, OB04G15860, OB05G10660, OB05G29740

C2-class calcium-activated protease (1):
- LOC102716011 (calpain-type cysteine protease ADL1)

C13-class asparaginyl endopeptidase (4):
LOC102701172, LOC102710946, OB01G29280, OB04G27090

C15-class pyrrolidone-carboxylate (2):
LOC102707044, LOC102722379

C26-class gamma-glutamyl (3):
LOC102714995, OB02G15280, OB09G17440

C50-class protease separase (1):
- OB02G40930

C97-class (9):
LOC102720181, LOC102722125, OB03G10140, OB02G33690, LOC102714955, LOC102720883, LOC102704596, LOC102710581, OB02G43660

MapMan bin: Protein homeostasis > proteolysis > cysteine-type peptidase activities
Identifier: 19.4.1
Parent bin: Protein homeostasis > proteolysis
Child terms with annotated genes: Protein homeostasis > proteolysis > cysteine-type peptidase activities > C1-class protease (Papain) (20); Protein homeostasis > proteolysis > cysteine-type peptidase activities > C2-class calcium-activated protease (Phytocalpain) (1); Protein homeostasis > proteolysis > cysteine-type peptidase activities > C13-class asparaginyl endopeptidase (Legumain) (4); Protein homeostasis > proteolysis > cysteine-type peptidase activities > C15-class pyrrolidone-carboxylate peptidase (2); Protein homeostasis > proteolysis > cysteine-type peptidase activities > C26-class gamma-glutamyl peptidase (3); Protein homeostasis > proteolysis > cysteine-type peptidase activities > C50-class protease separase (AESP) (1); Protein homeostasis > proteolysis > cysteine-type peptidase activities > C97-class peptidase (PPPDE) (9)
